# Protein translocation > mitochondrion > inner mitochondrion membrane TIM22 insertion system > component Tim22

Organism: Zea mays
Source: MapMan bin assignment (MapMan store resource 537)

Genes assigned to this bin (4):
LOC100285234, LOC109939669, Zm00001d040699, Zm00001d052687

Identifier: 23.2.4.1
Parent bin: Protein translocation > mitochondrion > inner mitochondrion membrane TIM22 insertion system
